Clusters of the STRING functional association network
Organism: Ophiocordyceps sp. camponotisaundersi

Eukaryotic initiation factor 4E, and GYF domain: CP533_6690 (RING-type domain-containing protein); CP533_4423 (Uncharacterized protein); CP533_5589 (GYF domain-containing protein); CP533_2224 (Uncharacterized protein); CP533_5542 (Uncharacterized protein)
Mixed, incl. Biosynthesis of unsaturated fatty acids, and Arachidonic acid metabolism: CP533_6872 (MFS domain-containing protein); CP533_6108 (Uncharacterized protein); CP533_6951 (Very-long-chain (3R)-3-hydroxyacyl-CoA dehydratase); CP533_0751 (Elongation of fatty acids protein); CP533_4809 (Amidohydro_3 domain-containing protein); CP533_3941 (BZIP domain-containing protein); CP533_2976 (CFEM domain-containing protein); CP533_4348 (Uncharacterized protein); CP533_0872 (CFEM domain-containing protein); CP533_3691 (Amidohydro_3 domain-containing protein); CP533_2804 (Uncharacterized protein); CP533_0816 (MFS domain-containing protein); CP533_3010 (Uncharacterized protein); CP533_6458 (Uncharacterized protein); CP533_0921 (MFS domain-containing protein); CP533_6684 (Uncharacterized protein); CP533_3703 (MFS domain-containing protein); CP533_2534 (Acyl-CoA desaturase); CP533_1581 (MFS domain-containing protein); CP533_4508 (Zn(2)-C6 fungal-type domain-containing protein); CP533_5495 (S5A_REDUCTASE domain-containing protein); CP533_6259 (MFS domain-containing protein); CP533_6455 (Uncharacterized protein); CP533_6171 (Uncharacterized protein); CP533_0779 (MFS domain-containing protein); CP533_0991 (Uncharacterized protein); CP533_6074 (Zn(2)-C6 fungal-type domain-containing protein); CP533_6406 (MFS domain-containing protein); CP533_3675 (Uncharacterized protein); CP533_4532 (Uncharacterized protein); CP533_4295 (Uncharacterized protein); CP533_5000 (Very-long-chain 3-oxoacyl-CoA reductase); CP533_1987 (Cytochrome b5 heme-binding domain-containing protein); CP533_3590 (Uncharacterized protein); CP533_1389 (Pex14_N domain-containing protein); CP533_3254 (Zn(2)-C6 fungal-type domain-containing protein); CP533_6766 (LysM domain-containing protein); CP533_3800 (Uncharacterized protein); CP533_4184 (Uncharacterized protein); CP533_2436 (Uncharacterized protein); CP533_2110 (Uncharacterized protein); CP533_2451 (Uncharacterized protein); CP533_5210 (Amidohydro_3 domain-containing protein); CP533_3804 (Uncharacterized protein); CP533_3541 (MFS domain-containing protein); CP533_5395 (Uncharacterized protein); CP533_2478 (MFS domain-containing protein); CP533_4283 (Uncharacterized protein); CP533_5085 (Cytochrome b5 heme-binding domain-containing protein); CP533_1752 (MFS domain-containing protein); CP533_3548 (Uncharacterized protein); CP533_5105 (Elongation of fatty acids protein); CP533_1259 (Fungal_trans domain-containing protein)
Mixed, incl. Biosynthesis of unsaturated fatty acids, and Amino acid/polyamine transporter I: CP533_6108 (Uncharacterized protein); CP533_6951 (Very-long-chain (3R)-3-hydroxyacyl-CoA dehydratase); CP533_0751 (Elongation of fatty acids protein); CP533_4809 (Amidohydro_3 domain-containing protein); CP533_3941 (BZIP domain-containing protein); CP533_2976 (CFEM domain-containing protein); CP533_4348 (Uncharacterized protein); CP533_0872 (CFEM domain-containing protein); CP533_3691 (Amidohydro_3 domain-containing protein); CP533_2804 (Uncharacterized protein); CP533_0816 (MFS domain-containing protein); CP533_3010 (Uncharacterized protein); CP533_6458 (Uncharacterized protein); CP533_0921 (MFS domain-containing protein); CP533_6684 (Uncharacterized protein); CP533_2534 (Acyl-CoA desaturase); CP533_1581 (MFS domain-containing protein); CP533_4508 (Zn(2)-C6 fungal-type domain-containing protein); CP533_5495 (S5A_REDUCTASE domain-containing protein); CP533_0991 (Uncharacterized protein); CP533_6074 (Zn(2)-C6 fungal-type domain-containing protein); CP533_6406 (MFS domain-containing protein); CP533_4532 (Uncharacterized protein); CP533_4295 (Uncharacterized protein); CP533_5000 (Very-long-chain 3-oxoacyl-CoA reductase); CP533_1987 (Cytochrome b5 heme-binding domain-containing protein); CP533_1389 (Pex14_N domain-containing protein); CP533_3254 (Zn(2)-C6 fungal-type domain-containing protein); CP533_6766 (LysM domain-containing protein); CP533_3800 (Uncharacterized protein); CP533_4184 (Uncharacterized protein); CP533_2451 (Uncharacterized protein); CP533_5210 (Amidohydro_3 domain-containing protein); CP533_3804 (Uncharacterized protein); CP533_3541 (MFS domain-containing protein); CP533_5395 (Uncharacterized protein); CP533_4283 (Uncharacterized protein); CP533_5085 (Cytochrome b5 heme-binding domain-containing protein); CP533_1752 (MFS domain-containing protein); CP533_3548 (Uncharacterized protein); CP533_5105 (Elongation of fatty acids protein); CP533_1259 (Fungal_trans domain-containing protein)
Mixed, incl. Biosynthesis of unsaturated fatty acids, and Amidohydrolase 3: CP533_6108 (Uncharacterized protein); CP533_6951 (Very-long-chain (3R)-3-hydroxyacyl-CoA dehydratase); CP533_0751 (Elongation of fatty acids protein); CP533_4809 (Amidohydro_3 domain-containing protein); CP533_3941 (BZIP domain-containing protein); CP533_2976 (CFEM domain-containing protein); CP533_4348 (Uncharacterized protein); CP533_0872 (CFEM domain-containing protein); CP533_3691 (Amidohydro_3 domain-containing protein); CP533_2804 (Uncharacterized protein); CP533_0816 (MFS domain-containing protein); CP533_3010 (Uncharacterized protein); CP533_6458 (Uncharacterized protein); CP533_0921 (MFS domain-containing protein); CP533_6684 (Uncharacterized protein); CP533_2534 (Acyl-CoA desaturase); CP533_4508 (Zn(2)-C6 fungal-type domain-containing protein); CP533_5495 (S5A_REDUCTASE domain-containing protein); CP533_0991 (Uncharacterized protein); CP533_6074 (Zn(2)-C6 fungal-type domain-containing protein); CP533_6406 (MFS domain-containing protein); CP533_4532 (Uncharacterized protein); CP533_4295 (Uncharacterized protein); CP533_5000 (Very-long-chain 3-oxoacyl-CoA reductase); CP533_1987 (Cytochrome b5 heme-binding domain-containing protein); CP533_3254 (Zn(2)-C6 fungal-type domain-containing protein); CP533_6766 (LysM domain-containing protein); CP533_3800 (Uncharacterized protein); CP533_4184 (Uncharacterized protein); CP533_2451 (Uncharacterized protein); CP533_5210 (Amidohydro_3 domain-containing protein); CP533_3804 (Uncharacterized protein); CP533_3541 (MFS domain-containing protein); CP533_5395 (Uncharacterized protein); CP533_5085 (Cytochrome b5 heme-binding domain-containing protein); CP533_1752 (MFS domain-containing protein); CP533_5105 (Elongation of fatty acids protein)
Biosynthesis of unsaturated fatty acids, and Amidohydrolase 3: CP533_6108 (Uncharacterized protein); CP533_6951 (Very-long-chain (3R)-3-hydroxyacyl-CoA dehydratase); CP533_0751 (Elongation of fatty acids protein); CP533_4809 (Amidohydro_3 domain-containing protein); CP533_3941 (BZIP domain-containing protein); CP533_4348 (Uncharacterized protein); CP533_3691 (Amidohydro_3 domain-containing protein); CP533_0816 (MFS domain-containing protein); CP533_3010 (Uncharacterized protein); CP533_6458 (Uncharacterized protein); CP533_0921 (MFS domain-containing protein); CP533_6684 (Uncharacterized protein); CP533_2534 (Acyl-CoA desaturase); CP533_4508 (Zn(2)-C6 fungal-type domain-containing protein); CP533_5495 (S5A_REDUCTASE domain-containing protein); CP533_0991 (Uncharacterized protein); CP533_6074 (Zn(2)-C6 fungal-type domain-containing protein); CP533_6406 (MFS domain-containing protein); CP533_4532 (Uncharacterized protein); CP533_5000 (Very-long-chain 3-oxoacyl-CoA reductase); CP533_1987 (Cytochrome b5 heme-binding domain-containing protein); CP533_3254 (Zn(2)-C6 fungal-type domain-containing protein); CP533_6766 (LysM domain-containing protein); CP533_3800 (Uncharacterized protein); CP533_4184 (Uncharacterized protein); CP533_2451 (Uncharacterized protein); CP533_5210 (Amidohydro_3 domain-containing protein); CP533_3541 (MFS domain-containing protein); CP533_5085 (Cytochrome b5 heme-binding domain-containing protein); CP533_1752 (MFS domain-containing protein); CP533_5105 (Elongation of fatty acids protein)
Biosynthesis of unsaturated fatty acids, and Amino acid permease, conserved site: CP533_6108 (Uncharacterized protein); CP533_6951 (Very-long-chain (3R)-3-hydroxyacyl-CoA dehydratase); CP533_0751 (Elongation of fatty acids protein); CP533_3941 (BZIP domain-containing protein); CP533_4348 (Uncharacterized protein); CP533_0816 (MFS domain-containing protein); CP533_3010 (Uncharacterized protein); CP533_6458 (Uncharacterized protein); CP533_0921 (MFS domain-containing protein); CP533_6684 (Uncharacterized protein); CP533_2534 (Acyl-CoA desaturase); CP533_4508 (Zn(2)-C6 fungal-type domain-containing protein); CP533_5495 (S5A_REDUCTASE domain-containing protein); CP533_6074 (Zn(2)-C6 fungal-type domain-containing protein); CP533_6406 (MFS domain-containing protein); CP533_5000 (Very-long-chain 3-oxoacyl-CoA reductase); CP533_1987 (Cytochrome b5 heme-binding domain-containing protein); CP533_3254 (Zn(2)-C6 fungal-type domain-containing protein); CP533_6766 (LysM domain-containing protein); CP533_3800 (Uncharacterized protein); CP533_4184 (Uncharacterized protein); CP533_2451 (Uncharacterized protein); CP533_3541 (MFS domain-containing protein); CP533_5085 (Cytochrome b5 heme-binding domain-containing protein); CP533_1752 (MFS domain-containing protein); CP533_5105 (Elongation of fatty acids protein)
Biosynthesis of unsaturated fatty acids: CP533_6108 (Uncharacterized protein); CP533_6951 (Very-long-chain (3R)-3-hydroxyacyl-CoA dehydratase); CP533_0751 (Elongation of fatty acids protein); CP533_3941 (BZIP domain-containing protein); CP533_4348 (Uncharacterized protein); CP533_0816 (MFS domain-containing protein); CP533_3010 (Uncharacterized protein); CP533_0921 (MFS domain-containing protein); CP533_6684 (Uncharacterized protein); CP533_2534 (Acyl-CoA desaturase); CP533_4508 (Zn(2)-C6 fungal-type domain-containing protein); CP533_5495 (S5A_REDUCTASE domain-containing protein); CP533_5000 (Very-long-chain 3-oxoacyl-CoA reductase); CP533_1987 (Cytochrome b5 heme-binding domain-containing protein); CP533_3254 (Zn(2)-C6 fungal-type domain-containing protein); CP533_4184 (Uncharacterized protein); CP533_3541 (MFS domain-containing protein); CP533_5085 (Cytochrome b5 heme-binding domain-containing protein); CP533_1752 (MFS domain-containing protein); CP533_5105 (Elongation of fatty acids protein)
Biosynthesis of unsaturated fatty acids: CP533_6108 (Uncharacterized protein); CP533_6951 (Very-long-chain (3R)-3-hydroxyacyl-CoA dehydratase); CP533_0751 (Elongation of fatty acids protein); CP533_3941 (BZIP domain-containing protein); CP533_4348 (Uncharacterized protein); CP533_0921 (MFS domain-containing protein); CP533_6684 (Uncharacterized protein); CP533_2534 (Acyl-CoA desaturase); CP533_4508 (Zn(2)-C6 fungal-type domain-containing protein); CP533_5495 (S5A_REDUCTASE domain-containing protein); CP533_5000 (Very-long-chain 3-oxoacyl-CoA reductase); CP533_1987 (Cytochrome b5 heme-binding domain-containing protein); CP533_3254 (Zn(2)-C6 fungal-type domain-containing protein); CP533_5085 (Cytochrome b5 heme-binding domain-containing protein); CP533_5105 (Elongation of fatty acids protein)
Fatty acid metabolism, and Fatty acid desaturase: CP533_6951 (Very-long-chain (3R)-3-hydroxyacyl-CoA dehydratase); CP533_0751 (Elongation of fatty acids protein); CP533_3941 (BZIP domain-containing protein); CP533_6684 (Uncharacterized protein); CP533_2534 (Acyl-CoA desaturase); CP533_5495 (S5A_REDUCTASE domain-containing protein); CP533_5000 (Very-long-chain 3-oxoacyl-CoA reductase); CP533_1987 (Cytochrome b5 heme-binding domain-containing protein); CP533_5085 (Cytochrome b5 heme-binding domain-containing protein); CP533_5105 (Elongation of fatty acids protein)
Fatty acid elongation, and 3-oxo-5-alpha-steroid 4-dehydrogenase/very-long-chain enoyl-CoA reductase: CP533_6951 (Very-long-chain (3R)-3-hydroxyacyl-CoA dehydratase); CP533_6684 (Uncharacterized protein); CP533_5495 (S5A_REDUCTASE domain-containing protein); CP533_5000 (Very-long-chain 3-oxoacyl-CoA reductase); CP533_5105 (Elongation of fatty acids protein)
CFEM domain, and Amino acid/polyamine transporter I: CP533_2976 (CFEM domain-containing protein); CP533_0872 (CFEM domain-containing protein); CP533_2804 (Uncharacterized protein); CP533_4295 (Uncharacterized protein); CP533_3804 (Uncharacterized protein); CP533_5395 (Uncharacterized protein)
Animal haem peroxidase, and Arachidonic acid metabolism: CP533_6872 (MFS domain-containing protein); CP533_3703 (MFS domain-containing protein); CP533_6259 (MFS domain-containing protein); CP533_6455 (Uncharacterized protein); CP533_6171 (Uncharacterized protein); CP533_0779 (MFS domain-containing protein); CP533_3675 (Uncharacterized protein); CP533_3590 (Uncharacterized protein); CP533_2436 (Uncharacterized protein); CP533_2110 (Uncharacterized protein); CP533_2478 (MFS domain-containing protein)
Animal haem peroxidase, and Regulation of glycolytic process: CP533_6872 (MFS domain-containing protein); CP533_6455 (Uncharacterized protein); CP533_6171 (Uncharacterized protein); CP533_3675 (Uncharacterized protein); CP533_3590 (Uncharacterized protein)
Mostly uncharacterized, incl. Zinc-finger, and SUZ domain: CP533_3642 (Uncharacterized protein); CP533_3563 (Uncharacterized protein); CP533_3294 (Uncharacterized protein); CP533_0507 (Uncharacterized protein); CP533_0894 (Uncharacterized protein); CP533_0467 (Uncharacterized protein); CP533_6010 (Rieske domain-containing protein); CP533_4147 (Uncharacterized protein); CP533_0847 (Uncharacterized protein); CP533_6653 (AltA1 domain-containing protein); CP533_4676 (Uncharacterized protein); CP533_5996 (Uncharacterized protein); CP533_4466 (Uncharacterized protein); CP533_6942 (Uncharacterized protein); CP533_2336 (Uncharacterized protein); CP533_6260 (Uncharacterized protein); CP533_0895 (Uncharacterized protein); CP533_4339 (Uncharacterized protein); CP533_3637 (Uncharacterized protein); CP533_3227 (Uncharacterized protein); CP533_2549 (SH3 domain-containing protein); CP533_1429 (C3H1-type domain-containing protein); CP533_4735 (Uncharacterized protein); CP533_4363 (Uncharacterized protein); CP533_0041 (Uncharacterized protein); CP533_0498 (Uncharacterized protein); CP533_4396 (Uncharacterized protein); CP533_6943 (Uncharacterized protein); CP533_6044 (Uncharacterized protein); CP533_4061 (Uncharacterized protein); CP533_0787 (Uncharacterized protein); CP533_4076 (Uncharacterized protein); CP533_4775 (Uncharacterized protein); CP533_3821 (BZIP domain-containing protein); CP533_6159 (Uncharacterized protein); CP533_4866 (Uncharacterized protein); CP533_4724 (Uncharacterized protein); CP533_3796 (Uncharacterized protein); CP533_2311 (Uncharacterized protein); CP533_5332 (Uncharacterized protein); CP533_1379 (Chromo domain-containing protein); CP533_0552 (Uncharacterized protein); CP533_3276 (HTH La-type RNA-binding domain-containing protein); CP533_5536 (Uncharacterized protein); CP533_6347 (Uncharacterized protein); CP533_2120 (Uncharacterized protein); CP533_5309 (Uncharacterized protein); CP533_6582 (Uncharacterized protein); CP533_6535 (Uncharacterized protein); CP533_4525 (Uncharacterized protein); CP533_0127 (Uncharacterized protein); CP533_2127 (Uncharacterized protein); CP533_5914 (Uncharacterized protein); CP533_1228 (CCHC-type domain-containing protein); CP533_5097 (Uncharacterized protein); CP533_5153 (C2H2-type domain-containing protein); CP533_1647 (Uncharacterized protein); CP533_2128 (Uncharacterized protein); CP533_5063 (Uncharacterized protein); CP533_5084 (Uncharacterized protein)
Mostly uncharacterized, incl. T-complex 11, and Vitamin transport: CP533_3563 (Uncharacterized protein); CP533_0507 (Uncharacterized protein); CP533_0894 (Uncharacterized protein); CP533_0467 (Uncharacterized protein); CP533_4147 (Uncharacterized protein); CP533_4466 (Uncharacterized protein); CP533_6942 (Uncharacterized protein); CP533_3637 (Uncharacterized protein); CP533_2549 (SH3 domain-containing protein); CP533_1429 (C3H1-type domain-containing protein); CP533_0041 (Uncharacterized protein); CP533_4396 (Uncharacterized protein); CP533_6943 (Uncharacterized protein); CP533_4061 (Uncharacterized protein); CP533_4076 (Uncharacterized protein); CP533_4775 (Uncharacterized protein); CP533_6159 (Uncharacterized protein); CP533_4866 (Uncharacterized protein); CP533_4724 (Uncharacterized protein); CP533_2311 (Uncharacterized protein); CP533_5332 (Uncharacterized protein); CP533_1379 (Chromo domain-containing protein); CP533_0552 (Uncharacterized protein); CP533_6347 (Uncharacterized protein); CP533_5309 (Uncharacterized protein); CP533_6582 (Uncharacterized protein); CP533_6535 (Uncharacterized protein); CP533_4525 (Uncharacterized protein); CP533_2127 (Uncharacterized protein); CP533_5097 (Uncharacterized protein); CP533_5153 (C2H2-type domain-containing protein); CP533_1647 (Uncharacterized protein); CP533_2128 (Uncharacterized protein); CP533_5063 (Uncharacterized protein)
Mostly uncharacterized, incl. T-complex 11, and Vitamin transport: CP533_3563 (Uncharacterized protein); CP533_0507 (Uncharacterized protein); CP533_0894 (Uncharacterized protein); CP533_0467 (Uncharacterized protein); CP533_4147 (Uncharacterized protein); CP533_6942 (Uncharacterized protein); CP533_3637 (Uncharacterized protein); CP533_2549 (SH3 domain-containing protein); CP533_0041 (Uncharacterized protein); CP533_4396 (Uncharacterized protein); CP533_6943 (Uncharacterized protein); CP533_4061 (Uncharacterized protein); CP533_4076 (Uncharacterized protein); CP533_4775 (Uncharacterized protein); CP533_1379 (Chromo domain-containing protein); CP533_0552 (Uncharacterized protein); CP533_6347 (Uncharacterized protein); CP533_5309 (Uncharacterized protein); CP533_6582 (Uncharacterized protein); CP533_6535 (Uncharacterized protein); CP533_4525 (Uncharacterized protein); CP533_2127 (Uncharacterized protein); CP533_5097 (Uncharacterized protein); CP533_5153 (C2H2-type domain-containing protein); CP533_2128 (Uncharacterized protein); CP533_5063 (Uncharacterized protein)
Mostly uncharacterized, incl. T-complex 11, and Vitamin transport: CP533_3563 (Uncharacterized protein); CP533_0507 (Uncharacterized protein); CP533_0894 (Uncharacterized protein); CP533_0467 (Uncharacterized protein); CP533_4147 (Uncharacterized protein); CP533_6942 (Uncharacterized protein); CP533_3637 (Uncharacterized protein); CP533_0041 (Uncharacterized protein); CP533_4396 (Uncharacterized protein); CP533_6943 (Uncharacterized protein); CP533_4076 (Uncharacterized protein); CP533_4775 (Uncharacterized protein); CP533_1379 (Chromo domain-containing protein); CP533_0552 (Uncharacterized protein); CP533_5309 (Uncharacterized protein); CP533_6582 (Uncharacterized protein); CP533_6535 (Uncharacterized protein); CP533_2127 (Uncharacterized protein); CP533_5097 (Uncharacterized protein); CP533_5153 (C2H2-type domain-containing protein); CP533_2128 (Uncharacterized protein)
Mostly uncharacterized, incl. T-complex 11, and Vitamin transport: CP533_3563 (Uncharacterized protein); CP533_0507 (Uncharacterized protein); CP533_0894 (Uncharacterized protein); CP533_0467 (Uncharacterized protein); CP533_6942 (Uncharacterized protein); CP533_4396 (Uncharacterized protein); CP533_6943 (Uncharacterized protein); CP533_4076 (Uncharacterized protein); CP533_4775 (Uncharacterized protein); CP533_6582 (Uncharacterized protein); CP533_2128 (Uncharacterized protein)
Uncharacterized: CP533_0507 (Uncharacterized protein); CP533_0894 (Uncharacterized protein); CP533_0467 (Uncharacterized protein); CP533_6943 (Uncharacterized protein); CP533_6582 (Uncharacterized protein)
Mixed, incl. Chromo/chromo shadow domain, and Fungal specific transcription factor domain: CP533_4147 (Uncharacterized protein); CP533_3637 (Uncharacterized protein); CP533_0041 (Uncharacterized protein); CP533_1379 (Chromo domain-containing protein); CP533_0552 (Uncharacterized protein); CP533_5309 (Uncharacterized protein); CP533_6535 (Uncharacterized protein); CP533_2127 (Uncharacterized protein); CP533_5097 (Uncharacterized protein); CP533_5153 (C2H2-type domain-containing protein)
Mixed, incl. Chromo/chromo shadow domain, and Fungal specific transcription factor domain: CP533_4147 (Uncharacterized protein); CP533_0041 (Uncharacterized protein); CP533_1379 (Chromo domain-containing protein); CP533_5309 (Uncharacterized protein); CP533_5153 (C2H2-type domain-containing protein)
Uncharacterized: CP533_4466 (Uncharacterized protein); CP533_6159 (Uncharacterized protein); CP533_4866 (Uncharacterized protein); CP533_2311 (Uncharacterized protein); CP533_5332 (Uncharacterized protein); CP533_1647 (Uncharacterized protein)
Mostly uncharacterized, incl. SUZ domain, and La-type HTH domain: CP533_3642 (Uncharacterized protein); CP533_3294 (Uncharacterized protein); CP533_6010 (Rieske domain-containing protein); CP533_0847 (Uncharacterized protein); CP533_4676 (Uncharacterized protein); CP533_5996 (Uncharacterized protein); CP533_2336 (Uncharacterized protein); CP533_6260 (Uncharacterized protein); CP533_0895 (Uncharacterized protein); CP533_4339 (Uncharacterized protein); CP533_3227 (Uncharacterized protein); CP533_4735 (Uncharacterized protein); CP533_4363 (Uncharacterized protein); CP533_0498 (Uncharacterized protein); CP533_6044 (Uncharacterized protein); CP533_0787 (Uncharacterized protein); CP533_3821 (BZIP domain-containing protein); CP533_3796 (Uncharacterized protein); CP533_3276 (HTH La-type RNA-binding domain-containing protein); CP533_5536 (Uncharacterized protein); CP533_2120 (Uncharacterized protein); CP533_0127 (Uncharacterized protein); CP533_5914 (Uncharacterized protein); CP533_1228 (CCHC-type domain-containing protein); CP533_5084 (Uncharacterized protein)
Mostly uncharacterized, incl. La-type HTH domain, and Zinc finger, CCHC-type superfamily: CP533_3642 (Uncharacterized protein); CP533_3294 (Uncharacterized protein); CP533_5996 (Uncharacterized protein); CP533_2336 (Uncharacterized protein); CP533_6260 (Uncharacterized protein); CP533_0895 (Uncharacterized protein); CP533_4735 (Uncharacterized protein); CP533_4363 (Uncharacterized protein); CP533_0787 (Uncharacterized protein); CP533_3821 (BZIP domain-containing protein); CP533_3796 (Uncharacterized protein); CP533_3276 (HTH La-type RNA-binding domain-containing protein); CP533_2120 (Uncharacterized protein); CP533_0127 (Uncharacterized protein); CP533_1228 (CCHC-type domain-containing protein)
Mixed, incl. La-type HTH domain, and Zinc finger, CCHC-type superfamily: CP533_3294 (Uncharacterized protein); CP533_6260 (Uncharacterized protein); CP533_4735 (Uncharacterized protein); CP533_0787 (Uncharacterized protein); CP533_3821 (BZIP domain-containing protein); CP533_3796 (Uncharacterized protein); CP533_3276 (HTH La-type RNA-binding domain-containing protein); CP533_2120 (Uncharacterized protein); CP533_0127 (Uncharacterized protein); CP533_1228 (CCHC-type domain-containing protein)
Mixed, incl. La-type HTH domain, and Zinc finger, CCHC-type superfamily: CP533_6260 (Uncharacterized protein); CP533_4735 (Uncharacterized protein); CP533_3796 (Uncharacterized protein); CP533_3276 (HTH La-type RNA-binding domain-containing protein); CP533_1228 (CCHC-type domain-containing protein)
Cytoplasmic dynein complex: CP533_0469 (Uncharacterized protein); CP533_3858 (Dynein light chain); CP533_2401 (Robl_LC7 domain-containing protein); CP533_3480 (Uncharacterized protein); CP533_6540 (Uncharacterized protein)
Uncharacterized: CP533_3642 (Uncharacterized protein); CP533_5996 (Uncharacterized protein); CP533_2336 (Uncharacterized protein); CP533_0895 (Uncharacterized protein); CP533_4363 (Uncharacterized protein)
Mixed, incl. SUZ domain, and Zinc finger, C3HC4 RING-type: CP533_0847 (Uncharacterized protein); CP533_4676 (Uncharacterized protein); CP533_3227 (Uncharacterized protein); CP533_0498 (Uncharacterized protein); CP533_6044 (Uncharacterized protein); CP533_5536 (Uncharacterized protein)
Mostly uncharacterized, incl. F-box domain, and PPR repeat: CP533_2361 (Uncharacterized protein); CP533_0195 (Uncharacterized protein); CP533_1020 (Uncharacterized protein); CP533_2679 (NDT80 domain-containing protein); CP533_1488 (Uncharacterized protein); CP533_0642 (F-box domain-containing protein); CP533_5643 (Uncharacterized protein); CP533_3568 (Uncharacterized protein); CP533_1352 (Uncharacterized protein); CP533_4559 (Uncharacterized protein); CP533_3614 (Uncharacterized protein); CP533_4642 (Uncharacterized protein); CP533_0527 (Uncharacterized protein); CP533_6036 (Uncharacterized protein); CP533_0637 (Atx10homo_assoc domain-containing protein); CP533_2943 (Uncharacterized protein); CP533_4425 (Uncharacterized protein); CP533_4033 (Uncharacterized protein); CP533_2617 (Uncharacterized protein); CP533_0461 (Zn(2)-C6 fungal-type domain-containing protein); CP533_4087 (Uncharacterized protein); CP533_6489 (Uncharacterized protein); CP533_3962 (DUF4604 domain-containing protein); CP533_5616 (Uncharacterized protein); CP533_4400 (Uncharacterized protein); CP533_6605 (Uncharacterized protein); CP533_0197 (Uncharacterized protein); CP533_3416 (Uncharacterized protein); CP533_4737 (Cyclin N-terminal domain-containing protein); CP533_2893 (Uncharacterized protein); CP533_1437 (F-box domain-containing protein); CP533_6590 (Uncharacterized protein); CP533_1256 (Uncharacterized protein); CP533_3181 (Uncharacterized protein); CP533_6477 (Uncharacterized protein); CP533_5951 (Uncharacterized protein); CP533_6133 (Uncharacterized protein); CP533_6731 (Uncharacterized protein); CP533_4543 (Uncharacterized protein); CP533_2250 (Uncharacterized protein); CP533_5479 (Uncharacterized protein); CP533_1888 (Uncharacterized protein); CP533_4261 (Uncharacterized protein); CP533_1226 (Uncharacterized protein); CP533_2146 (Uncharacterized protein); CP533_1155 (Uncharacterized protein); CP533_5912 (Uncharacterized protein)
